5-phospho-alpha-D-ribose 1-diphosphate biosynthesis in Paucilactobacillus wasatchensis

Class: Metabolic intermediate biosynthesis. Proteins placed by automatic annotation (unreviewed entries).

Sub-pathway: 5-phospho-alpha-D-ribose 1-diphosphate from D-ribose 5-phosphate (route I)
Step 1 of 1: ribose-phosphate diphosphokinase (EC 2.7.6.1). Genes: prs (WDC_1345, A0A0D1A5B2), prs (WDC_0224, A0A0D1ABW4)
  D-ribose 5-phosphate + ATP = 5-phospho-alpha-D-ribose 1-diphosphate + AMP + H(+) [RHEA:15609]
